Organism: Thermovibrio ammonificans HB-1, genome GCF_000185805.1 (Aquificota); 4 of 7 orthologous groups of one pathway present.

- PncA, Ureidoacrylate amidohydrolase (COG1335; EC 3.5.1.110): THEAM_RS04810 (WP_013537708.1, 191 aa)
- RidA, Enamine deaminase RidA (COG0251; EC 3.5.99.10): THEAM_RS01565 (WP_013537065.1, 126 aa)
- NfnB, Malonic semialdehyde reductase (COG0778; EC 1.1.1.298): THEAM_RS03540 (WP_013537454.1, 468 aa)
- RutF, NADH-flavin reductase (COG1853; EC 1.5.1.42): THEAM_RS01175 (WP_013536988.1, 194 aa)
Not found in this genome: SsuD (COG2141), YdfG (COG4221), UraA (COG2233)

Pathway or system: Pyrimidine degradation.
